Organism: Mus musculus (translated from human by orthology)

Regulation collected from pathway and interaction resources:
1. Klhl42 (Kelch-like protein 42) inhibits [this gene product] [SIGNOR; PMID 32071084]
2. Foxp3 (Forkhead box protein P3) regulates transcription of [this gene product] [HTRIdb; PMID 20554955]
3. Polyubiquitination at Lys84 by Klhl42 [SIGNOR; PMID 32071084]
4. Binding partners, no direction known: Chek2 [HPRD, Lit-BM-17; PMID 15380617]; Ppp2ca [HINT, HPRD, Wang; PMID 18782753, 19156129, 26496610, 27880917, 28330616, 35271311, 8703017]; Ppp2cb [HINT, Wang; PMID 19156129, 26496610, 27880917, 33961781]; Ppp2r1a [HINT, IntAct, Lit-BM-17, Wang; PMID 18782753, 19156129, 23555304, 26496610, 28330616, 33961781, 23443559, 27173435]; Ppp2r1b [HINT, HPRD, IntAct, Lit-BM-17, Wang; PMID 17540176, 23555304, 8703017]; Racgap1 [HPRD, Lit-BM-17, SPIKE; PMID 18201571]; Sgo1 [HPRD, Wang; PMID 16541024, 16541025]; Smad9 [HPRD, SPIKE; PMID 15231748]

Target: Ppp2r5e
Identifier: Q61151
Protein name: Serine/threonine-protein phosphatase 2A 56 kDa regulatory subunit epsilon isoform